Pathway: Cyanoamino acid metabolism - Acinetobacter tandoii
KEGG pathway atn00460
Organism: Acinetobacter tandoii (Prokaryotes > Bacteria > other Gammaproteobacteria > Acinetobacter)
The steps and any description are KEGG's general ones. This genome's genes are matched to them by orthology.
Class: Metabolism > Metabolism of other amino acids

[Reactions]
  L-Asparagine => L-Aspartate. L-Asparagine + H2O <=> L-Aspartate + Ammonia (R00485, EC 3.5.1.1). Catalysed by L-asparaginase: FM020_13785.
  Glycine <=> L-Serine. 5,10-Methylenetetrahydrofolate + Glycine + H2O <=> Tetrahydrofolate + L-Serine (R00945, EC 2.1.2.1). Catalysed by glycine hydroxymethyltransferase: FM020_10690.
